Glycolysis / Gluconeogenesis in Rappaport israeli B08008
Subsystem of EMBL GEMs Rappaport israeli B08008, a genome-scale metabolic model of Rappaport israeli B08008. It holds 15 reactions and 10 genes.
The model file names no subsystems; reactions are grouped by the subsystem or pathway that their identifiers have in BiGG, VMH, KEGG or MetaCyc, so a group may be only a fragment of its pathway.

reaction | equation | compartment | EC | gene rule | PMID
ALCD2y: Alcohol dehydrogenase (ethanol, NADP) | Ethanol + NADP+ <-> Acetaldehyde + H+ + NADPH | cytosol | 1.1.1.1, 1.1.1.184, 1.1.1.2 | WP_072281339.1 | -
ENO: Enolase | D-Glycerate 2-phosphate <-> H2O + Phosphoenolpyruvate | cytosol | 4.2.1.11 | - | -
PYK: Pyruvate kinase | ADP + H+ + Phosphoenolpyruvate -> ATP + Pyruvate | cytosol | 2.7.1.40 | WP_072281316.1 or WP_072281838.1 | -
PDH: Pyruvate dehydrogenase | CoA + NAD+ + Pyruvate -> Acetyl-CoA + CO2 + NADH | cytosol | 2.3.1.12 | - | -
FBA: Fructose-bisphosphate aldolase | D-Fructose 1,6-bisphosphate <-> Dihydroxyacetone phosphate + Glyceraldehyde 3-phosphate | cytosol | 4.1.2.13 | WP_072281129.1 | -
GAPD: Glyceraldehyde-3-phosphate dehydrogenase | Glyceraldehyde 3-phosphate + NAD+ + Phosphate <-> 3-Phospho-D-glyceroyl phosphate + H+ + NADH | cytosol | 1.2.1.59 | WP_072281139.1 | -
GAPDi_nadp: Glyceraldehyde-3-phosphate dehydrogenase (NAD(P)+) (phosphorylating) | 3-Phospho-D-glyceroyl phosphate + H+ + NADPH -> Glyceraldehyde 3-phosphate + NADP+ + Phosphate | cytosol | 1.2.1.59 | WP_072281139.1 | -
PGK: Phosphoglycerate kinase | 3-Phospho-D-glycerate + ATP <-> 3-Phospho-D-glyceroyl phosphate + ADP | cytosol | 2.7.2.3 | WP_072281138.1 | -
G1PPpp: Glucose-1-phosphatase | D-Glucose 1-phosphate + H2O -> D-Glucose + Phosphate | periplasm | 3.1.3.10 | WP_072281007.1 | -
G1PP: Glucose-1-phosphatase | D-Glucose 1-phosphate + H2O -> D-Glucose + Phosphate | cytosol | 3.1.3.10 | WP_072281007.1 | -
HEX1: Hexokinase (D-glucose:ATP) | ATP + D-Glucose -> ADP + D-Glucose 6-phosphate + H+ | cytosol | 2.7.1.2 | WP_072281701.1 | -
PGI: Glucose-6-phosphate isomerase | D-Glucose 6-phosphate <-> D-Fructose 6-phosphate | cytosol | 5.3.1.9 | WP_072281576.1 | -
GLCP: Glycogen phosphorylase | Glycogen + Phosphate -> D-Glucose 1-phosphate | cytosol | - | - | -
GLGC: Glucose-1-phosphate adenylyltransferase | ATP + D-Glucose 1-phosphate + H+ -> ADPglucose + Diphosphate | cytosol | 2.7.7.27 | WP_072281247.1 | -
GLCS1: Glycogen synthase (ADPGlc) | ADPglucose -> ADP + Glycogen + H+ | cytosol | 2.4.1.21 | - | -